MapMan bin: Coenzyme metabolism > NAD/NADP biosynthesis > NAD homeostasis > nicotinate N-methyltransferase
Species: Arabidopsis thaliana
Database: MapMan bin assignment (PLAZA 5.0)
Identifier: 7.9.6.1
Parent bin: Coenzyme metabolism > NAD/NADP biosynthesis > NAD homeostasis

Genes assigned to this bin (1):
- AT3G53140 (O-methyltransferase family protein)
